# O-Antigen nucleotide sugar biosynthesis - Corynebacterium striatum
KEGG pathway cstr00541
Organism: Corynebacterium striatum (Prokaryotes > Bacteria > Actinomycetota > Corynebacterium)
The steps and any description are KEGG's general ones. This genome's genes are matched to them by orthology.
Class: Metabolism > Glycan biosynthesis and metabolism

[dTDP-L-Rha biosynthesis, Glc-1P => dTDP-L-Rha (module M00793, complete in this genome)]
1. D-Glucose 1-phosphate => dTDP-glucose. dTTP + D-Glucose 1-phosphate <=> Diphosphate + dTDP-glucose (R02328, EC 2.7.7.24). Catalysed by glucose-1-phosphate thymidylyltransferase: CBE89_12490.
2. dTDP-glucose => dTDP-4-oxo-6-deoxy-D-glucose. dTDP-glucose <=> dTDP-4-oxo-6-deoxy-D-glucose + H2O (R06513, EC 4.2.1.46). Catalysed by dTDP-glucose 4,6-dehydratase: CBE89_12480.
3. dTDP-4-oxo-6-deoxy-D-glucose <=> dTDP-4-dehydro-beta-L-rhamnose (R06514, EC 5.1.3.13). Catalysed by dTDP-4-dehydrorhamnose 3,5-epimerase/reductase: CBE89_12485.
4. dTDP-4-dehydro-beta-L-rhamnose => dTDP-L-rhamnose. dTDP-L-rhamnose + NADP+ <=> dTDP-4-dehydro-beta-L-rhamnose + NADPH + H+ (R02777, EC 1.1.1.133). Catalysed by dTDP-4-dehydrorhamnose 3,5-epimerase/reductase: CBE89_12485.

[UDP-ManNAcA biosynthesis, UDP-GlcNAc => UDP-ManNAcA (module M01014, complete in this genome)]
1. UDP-N-acetyl-alpha-D-glucosamine <=> UDP-N-acetyl-D-mannosamine (R00420, EC 5.1.3.14). Catalysed by UDP-N-acetylglucosamine 2-epimerase (non-hydrolysing): CBE89_04445.
2. UDP-N-acetyl-D-mannosamine => UDP-N-acetyl-D-mannosaminouronate. UDP-N-acetyl-D-mannosamine + 2 NAD+ + H2O <=> UDP-N-acetyl-D-mannosaminouronate + 2 NADH + 2 H+ (R03317, EC 1.1.1.336). Catalysed by UDP-N-acetyl-D-mannosaminuronic acid dehydrogenase: CBE89_04505.

[Further reactions]
UDP-glucose => UDP-glucuronate. UDP-glucose + H2O + 2 NAD+ <=> UDP-glucuronate + 2 NADH + 2 H+ (R00286, EC 1.1.1.22). Catalysed by UDPglucose 6-dehydrogenase: CBE89_02265.
D-Mannose 1-phosphate <=> GDP-mannose. GTP + D-Mannose 1-phosphate <=> Diphosphate + GDP-mannose (R00885, EC 2.7.7.13). Catalysed by mannose-1-phosphate guanylyltransferase: CBE89_10255.
D-Glucose 1-phosphate <=> UDP-glucose. UTP + D-Glucose 1-phosphate <=> Diphosphate + UDP-glucose (R00289, EC 2.7.7.9). Catalysed by UTP--glucose-1-phosphate uridylyltransferase: CBE89_09350.
N-Acetyl-alpha-D-glucosamine 1-phosphate => UDP-N-acetyl-alpha-D-glucosamine. UTP + N-Acetyl-alpha-D-glucosamine 1-phosphate <=> Diphosphate + UDP-N-acetyl-alpha-D-glucosamine (R00416, EC 2.7.7.23). Catalysed by bifunctional UDP-N-acetylglucosamine pyrophosphorylase / glucosamine-1-phosphate N-acetyltransferase: CBE89_09085.

[Modules complete in this genome]
dTDP-L-Rha biosynthesis, Glc-1P => dTDP-L-Rha (M00793)
UDP-ManNAcA biosynthesis, UDP-GlcNAc => UDP-ManNAcA (M01014)
